Pathway: Lysine degradation - Thermoanaerobacter sp. X514
KEGG pathway tex00310
Organism: Thermoanaerobacter sp. X514 (Prokaryotes > Bacteria > Clostridia > Thermoanaerobacter)
Derived from the reference map by orthology, which does not show that the pathway is active here.
Class: Metabolism > Amino acid metabolism

[Reactions]
- 5-Oxopentanoate <=> Glutarate. 5-Oxopentanoate + NAD+ + H2O <=> Glutarate + NADH + H+ (R02401, EC 1.2.1.20). Catalysed by succinate-semialdehyde dehydrogenase / glutarate-semialdehyde dehydrogenase: Teth514_1914.
- Enzyme N6-(dihydrolipoyl)lysine => Enzyme N6-(lipoyl)lysine. Enzyme N6-(dihydrolipoyl)lysine + NAD+ <=> Enzyme N6-(lipoyl)lysine + NADH + H+ (R07618, EC 1.8.1.4). Catalysed by dihydrolipoyl dehydrogenase: Teth514_2038, Teth514_0234.
- Cadaverine => 5-Aminopentanal. Cadaverine + 2-Oxoglutarate <=> 5-Aminopentanal + L-Glutamate (R12214, EC 2.6.1.82). Catalysed by putrescine aminotransferase: Teth514_0819.
- (2R,5S)-2,5-Diaminohexanoate <=> 2-Amino-5-oxohexanoate. (2R,5S)-2,5-Diaminohexanoate + H2O + NAD+ <=> 2-Amino-5-oxohexanoate + Ammonia + NADH + H+ (R04687, EC 1.4.1.12). Catalysed by 2,4-diaminopentanoate dehydrogenase: Teth514_1477.
- (2R,5S)-2,5-Diaminohexanoate <=> 2-Amino-5-oxohexanoate. (2R,5S)-2,5-Diaminohexanoate + H2O + NADP+ <=> 2-Amino-5-oxohexanoate + Ammonia + NADPH + H+ (R04688, EC 1.4.1.12). Catalysed by 2,4-diaminopentanoate dehydrogenase: Teth514_1477.
